Organism: Desemzia incerta. Proteins placed by automatic annotation (unreviewed entries).

Sub-pathway: D-glyceraldehyde 3-phosphate and glycerone phosphate from D-glucose
Step 2 of 4: glucose-6-phosphate isomerase (EC 5.3.1.9). Genes: pgi (SAMN04488506_1654, A0A1I5XV89)
  alpha-D-glucose 6-phosphate = beta-D-fructose 6-phosphate [RHEA:11816]
Step 3 of 4: 6-phosphofructokinase (EC 2.7.1.11). Genes: pfkA (SAMN04488506_1079, A0A1I5WSW5)
  beta-D-fructose 6-phosphate + ATP = beta-D-fructose 1,6-bisphosphate + ADP + H(+) [RHEA:16109]
Step 4 of 4: fructose-bisphosphate aldolase (EC 4.1.2.13). Genes: fda (SAMN04488506_1284, A0A1I5X9F1)
  beta-D-fructose 1,6-bisphosphate = D-glyceraldehyde 3-phosphate + dihydroxyacetone phosphate [RHEA:14729]

Sub-pathway: D-glyceraldehyde 3-phosphate from glycerone phosphate
Step 1 of 1: triose-phosphate isomerase (EC 5.3.1.1). Genes: tpiA (SAMN04488506_1561, A0A1I5XRB2)
  D-glyceraldehyde 3-phosphate = dihydroxyacetone phosphate [RHEA:18585]

Sub-pathway: pyruvate from D-glyceraldehyde 3-phosphate
Step 2 of 5: phosphoglycerate kinase (EC 2.7.2.3). Genes: pgk (SAMN04488506_1560, A0A1I5XQN5)
  (2R)-3-phosphoglycerate + ATP = (2R)-3-phospho-glyceroyl phosphate + ADP [RHEA:14801]
Step 3 of 5: phosphoglycerate mutase (2,3-diphosphoglycerate-dependent) (EC 5.4.2.11); phosphoglycerate mutase (2,3-diphosphoglycerate-independent) (EC 5.4.2.12). Genes: gpmI (SAMN04488506_1562, A0A1I5XQN9)
  (2R)-2-phosphoglycerate = (2R)-3-phosphoglycerate [RHEA:15901]
Step 4 of 5: phosphopyruvate hydratase (EC 4.2.1.11). Genes: eno (SAMN04488506_1563, A0A1I5XQS4)
  (2R)-2-phosphoglycerate = phosphoenolpyruvate + H2O [RHEA:10164]
Step 5 of 5: pyruvate kinase (EC 2.7.1.40). Genes: SAMN04488506_0406 (A0A1I5V7R5), SAMN04488506_1078 (A0A1I5WTH6)
  pyruvate + ATP = phosphoenolpyruvate + ADP + H(+) [RHEA:18157]

Pathway: glycolysis (carbohydrate degradation) in Desemzia incerta.
